Organism: Physcomitrium patens
Source: MapMan bin assignment (MapMan store resource 542)

Genes assigned to this bin (1):
- q6yxk5|rk23_phypa

MapMan bin: Protein biosynthesis > organelle machinery > plastidial ribosome biogenesis > large ribosomal subunit proteome > component uL23c
Identifier: 17.6.2.2.21
Parent bin: Protein biosynthesis > organelle machinery > plastidial ribosome biogenesis > large ribosomal subunit proteome
